# Protein translocation > chloroplast > outer envelope TOC translocation system > translocation channel (Toc75-III)

Organism: Citrus clementina
Source: MapMan bin assignment (PLAZA 5.0)

Genes assigned to this bin (1):
- LOC18035082 (protein TOC75-3, chloroplastic)

Identifier: 23.1.2.1
Parent bin: Protein translocation > chloroplast > outer envelope TOC translocation system
